Acetoin degradation in Mesobacillus boroniphilus JCM 21738

Class: Ketone degradation. Proteins placed by automatic annotation (unreviewed entries).

Other members. Genes: JCM21738_4743 (W4RUE2)
